One subsystem of Gut microbiome atlas model msp_0812, a genome-scale metabolic model of unclassified Lachnospiraceae (metagenomic species pangenome msp_0812): 29 reactions.
The model file names no subsystems; reactions are grouped by the subsystem or pathway that their identifiers have in BiGG, VMH, KEGG or MetaCyc, so a group may be only a fragment of its pathway.

1. L-Arginine carboxy-lyase, EC 4.1.1.19
   L-Arginine + H+ -> CO2 + Agmatine  (cytosol)

2. Agmatine amidinohydrolase, EC 3.5.3.11
   H2O + Agmatine -> Urea + Putrescine  (cytosol)

3. Acetyl-CoA:alkane-alpha,omega-diamine N-acetyltransferase, EC 2.3.1.57
   Acetyl-CoA + Putrescine -> CoA + H+ + N-Acetylputrescine  (cytosol)

4. Agmatine iminohydrolase, EC 3.5.3.12
   H2O + Agmatine -> NH3 + N-Carbamoylputrescine  (cytosol)

5. N2-Acetyl-L-ornithine amidohydrolase, EC 3.5.1.14, 3.5.1.16
   H2O + N-Acetylornithine -> Acetate + Ornithine  (cytosol)

6. L-Ornithine carboxy-lyase, EC 4.1.1.17
   Ornithine + H+ -> CO2 + Putrescine  (cytosol)

7. L-Ornithine ammonia-lyase(cyclizing), EC 4.3.1.12
   Ornithine -> NH3 + H+ + L-Proline  (cytosol)

8. L-Proline:NAD+ 5-oxidoreductase, EC 1.5.1.2
   NAD + L-Proline <-> NADH + H+ + 1-Pyrroline-5-carboxylate  (cytosol)

9. L-Proline:NADP+ 5-oxidoreductase, EC 1.5.1.2
   NADP + L-Proline <-> NADPH + H+ + 1-Pyrroline-5-carboxylate  (cytosol)

10. Carbamoyl-phosphate:L-ornithine carbamoyltransferase, EC 2.1.3.3
   Ornithine + Carbamoylphosphate -> Phosphate + 2 H+ + Citrulline  (cytosol)

11. L-Arginine,NADPH:oxygen oxidoreductase (nitric-oxide-forming), EC 1.14.13.39
   3 NADPH + 4 O2 + 2 L-Arginine + 3 H+ <-> 4 H2O + 3 NADP + 2 Citrulline + 2 NO  (cytosol)

12. N2-Acetyl-L-ornithine:L-glutamate N-acetyltransferase, EC 2.3.1.35
   L-Glutamate + N-Acetylornithine <-> Ornithine + N-Acetyl-L-glutamate  (cytosol)

13. ATP:N-acetyl-L-glutamate 5-phosphotransferase, EC 2.7.2.8
   ATP + H+ + N-Acetyl-L-glutamate <-> ADP + n-acetylglutamyl-phosphate  (cytosol)

14. N-Acetyl-L-glutamate-5-semialdehyde:NADP+ 5-oxidoreductase, EC 1.2.1.38
   NADP + Phosphate + 2-Acetamido-5-oxopentanoate <-> NADPH + n-acetylglutamyl-phosphate  (cytosol)

15. succinyl-CoA:L-arginine N2-succinyltransferase, EC 2.3.1.109
   L-Arginine + Succinyl-CoA -> CoA + H+ + N2-Succinyl-L-arginine  (cytosol)

16. 4-Aminobutyraldehyde:NAD+ oxidoreductase, EC 1.2.1.3
   H2O + NADP + 4-Aminobutanal -> NADPH + 2 H+ + GABA  (cytosol)

17. alpha-Aminobutyryl histidine hydrolase, EC 3.4.13.3
   H2O + Homocarnosine <-> L-Histidine + GABA  (cytosol)

18. N2-Acetyl-L-ornithine:2-oxoglutarate aminotransferase, EC 2.6.1.11
   2-Oxoglutarate + N-Acetylornithine <-> L-Glutamate + 2-Acetamido-5-oxopentanoate  (cytosol)

19. ATP:L-glutamate 5-phosphotransferase, EC 2.7.2.11
   ATP + L-Glutamate + H+ <-> ADP + L-Glutamyl 5-phosphate  (cytosol)

20. L-Glutamate-5-semialdehyde:NADP+ 5-oxidoreductase (phosphorylationg), EC 1.2.1.41
   NADP + Phosphate + L-Glutamate5-semialdehyde <-> NADPH + L-Glutamyl 5-phosphate  (cytosol)

21. Acetyl-CoA:L-glutamate N-acetyltransferase, EC 2.3.1.1
   Acetyl-CoA + L-Glutamate -> CoA + H+ + N-Acetyl-L-glutamate  (cytosol)

22. 4-aminobutanal:NAD+ 1-oxidoreductase, EC 1.2.1.19, 1.2.1.3
   H2O + NAD + 4-Aminobutanal -> NADH + 2 H+ + GABA  (cytosol)

23. 4-Guanidinobutanamide amidohydrolase, EC 3.5.1.4
   H2O + 4-Guanidinobutanamide -> NH3 + 4-Guanidinobutanoate  (cytosol)

24. trans-4-Hydroxy-L-proline:NAD+ 5-oxidoreductase, EC 1.5.1.2, 1.5.1.12
   NAD + trans-4-Hydroxy-L-proline <-> NADH + H+ + 3-Hydroxy-L-1-pyrroline-5-carboxylate  (cytosol)

25. trans-4-Hydroxy-L-proline:NADP+ 5-oxidoreductase, EC 1.5.1.2, 1.5.1.12
   NADP + trans-4-Hydroxy-L-proline <-> NADPH + H+ + 3-Hydroxy-L-1-pyrroline-5-carboxylate  (cytosol)

26. N4-Acetylaminobutanal:NAD+ oxidoreductase, EC 1.2.1.3
   H2O + NAD + N4-Acetylaminobutanal -> NADH + 2 H+ + 4-Acetamidobutanoate  (cytosol)

27. carbamoyl-phosphate:N2-acetyl-L-ornithine carbamoyltransferase, EC 2.1.3.9
   Carbamoylphosphate + N-Acetylornithine -> Phosphate + 2 H+ + N-Acetyl-L-citrulline  (cytosol)

28. rxn05124, EC 1.4.3.-
   H2O + O2 + gamma-L-Glutamylputrescine -> NH3 + H2O2 + gamma-glutamyl-gamma-butyraldehyde  (cytosol)

29. L-arginine:pyruvate aminotransferase, EC 2.6.1.84
   Pyruvate + L-Arginine <-> L-Alanine + 2-Oxo-5-guanidinopentanoate  (cytosol)

Subsystem: Arginine and proline metabolism